Styrene degradation - Rhodoferax aquaticus
KEGG pathway rhg00643
Organism: Rhodoferax aquaticus (Prokaryotes > Bacteria > Betaproteobacteria > Rhodoferax)
The steps and any description are KEGG's general ones. This genome's genes are matched to them by orthology.
Class: Metabolism > Xenobiotics biodegradation and metabolism

Reactions
* 4-Maleylacetoacetate <=> 4-Fumarylacetoacetate (R03181, EC 5.2.1.2). Catalysed by maleylacetoacetate isomerase: maiA (EXZ61_00815).
* 4-Fumarylacetoacetate => Fumarate + Acetoacetate. Acetoacetate + Fumarate <=> 4-Fumarylacetoacetate + H2O (R01364, EC 3.7.1.2). Catalysed by fumarylacetoacetase: fahA (EXZ61_00820); fumarylacetoacetate (FAA) hydrolase: EXZ61_01790.
